Biosynthesis of various alkaloids - Pseudomonas gorinensis
KEGG pathway psk00996
Organism: Pseudomonas gorinensis (Prokaryotes > Bacteria > other Gammaproteobacteria > Pseudomonas)
Derived from the reference map by orthology, which does not show that the pathway is active here.
Only part of this genome's gene assignments is listed here.
Class: Metabolism > Biosynthesis of other secondary metabolites

[Reactions]
  Feruloyl-CoA => 4-Hydroxy-3-methoxyphenyl-beta-hydroxypropanoyl-CoA. Feruloyl-CoA + H2O <=> 4-Hydroxy-3-methoxyphenyl-beta-hydroxypropanoyl-CoA (R05772, EC 4.1.2.61). Catalysed by feruloyl-CoA hydratase/lyase: U771_11770.
  4-Hydroxy-3-methoxyphenyl-beta-hydroxypropanoyl-CoA <=> 4-Hydroxy-3-methoxy-benzaldehyde + Acetyl-CoA (R05773, EC 4.1.2.61). Catalysed by feruloyl-CoA hydratase/lyase: U771_11770.
